7,8-dihydroneopterin triphosphate biosynthesis in Enterobacillus tribolii

Class: Cofactor biosynthesis. Proteins placed by automatic annotation (unreviewed entries).

Sub-pathway: 7,8-dihydroneopterin triphosphate from GTP
Step 1 of 1: GTP cyclohydrolase I (EC 3.5.4.16). Genes: folE (C8D90_10461, A0A370QRN0)
  GTP + H2O = 7,8-dihydroneopterin 3'-triphosphate + formate + H(+) [RHEA:17473]
